One subsystem of EMBL GEMs Ruegeria meonggei CECT 8411, a genome-scale metabolic model of Ruegeria meonggei CECT 8411: 4 reactions and 3 genes.
The model file names no subsystems; reactions are grouped by the subsystem or pathway that their identifiers have in BiGG, VMH, KEGG or MetaCyc, so a group may be only a fragment of its pathway.

reaction | equation | compartment | EC | gene rule | PMID
Adenylate kinase (d form) | DAMP + DATP <=> 2 DADP | cytosol | - | WP_085822332.1 | -
Adenylate kinase | CMP + CTP <=> 2 CDP | cytosol | - | WP_085823269.1 | -
Adenylate kinase | CTP + DCMP <=> CDP + DCDP | cytosol | - | WP_085823269.1 | -
Sulfate adenylyltransferase | ATP + H+ + Sulfate => Adenosine 5'-phosphosulfate + Diphosphate | cytosol | 2.7.7.4 | WP_085821394.1 | -

Subsystem: Nucleotides